Nucleotide metabolism > deoxynucleotide metabolism
Ostreococcus lucimarinus, MapMan bin assignment (Mercator4 X4, Ensembl Plants 39)

Identifier: 6.3
Parent bin: Nucleotide metabolism
Child terms with annotated genes: Nucleotide metabolism > deoxynucleotide metabolism > ribonucleoside-diphosphate reductase dimer (3); Nucleotide metabolism > deoxynucleotide metabolism > deoxycytidylate deaminase (1); Nucleotide metabolism > deoxynucleotide metabolism > nucleoside diphosphate kinase (2); Nucleotide metabolism > deoxynucleotide metabolism > thymidylate kinase (1); Nucleotide metabolism > deoxynucleotide metabolism > thymidine kinase (2); Nucleotide metabolism > deoxynucleotide metabolism > thymidylate synthase (1); Nucleotide metabolism > deoxynucleotide metabolism > dUTP diphosphatase (1)

Nucleotide metabolism > deoxynucleotide metabolism > ribonucleoside-diphosphate reductase dimer (3):
OSTLU_32923, OSTLU_39468, OSTLU_48569

Nucleotide metabolism > deoxynucleotide metabolism > deoxycytidylate deaminase (1):
OSTLU_8218

Nucleotide metabolism > deoxynucleotide metabolism > nucleoside diphosphate kinase (2):
OSTLU_27292, OSTLU_26635

Nucleotide metabolism > deoxynucleotide metabolism > thymidylate kinase (1):
- OSTLU_32539 (hypothetical protein)

Nucleotide metabolism > deoxynucleotide metabolism > thymidine kinase (2):
OSTLU_14315, OSTLU_6807

Nucleotide metabolism > deoxynucleotide metabolism > thymidylate synthase (1):
- OSTLU_49676 (hypothetical protein)

Nucleotide metabolism > deoxynucleotide metabolism > dUTP diphosphatase (1):
- OSTLU_28197 (predicted protein)
